Heme biosynthesis in Olivibacter SDN3

Genome GCF_014334135.1 (Bacteroidota); 13 of 14 orthologous groups present.

- GlnS, Glutamyl-tRNA synthetase (COG0008; EC 6.1.1.17): H8S90_RS03730 (WP_187342907.1, 557 aa), H8S90_RS06585 (WP_187341773.1, 507 aa)
- HemA, Glutamyl-tRNA reductase (COG0373; EC 1.2.1.70): H8S90_RS25485 (WP_187340550.1, 414 aa)
- HemL, Glutamate-1-semialdehyde aminotransferase (COG0001; EC 5.4.3.8): H8S90_RS08235 (WP_255501865.1, 436 aa), H8S90_RS25470 (WP_187340547.1, 454 aa)
- HemB, Delta-aminolevulinic acid dehydratase (porphobilinogen synthase) (COG0113; EC 4.2.1.24): H8S90_RS25475 (WP_187340548.1, 322 aa)
- HemC, Porphobilinogen deaminase (COG0181; EC 2.5.1.61): H8S90_RS25480 (WP_187340549.1, 547 aa)
- HemD, Uroporphyrinogen-III synthase (COG1587; EC 4.2.1.75): H8S90_RS25480 (WP_187340549.1, 547 aa), H8S90_RS25710 (WP_187340590.1, 254 aa)
- HemE, Uroporphyrinogen-III decarboxylase (COG0407; EC 4.1.1.37): H8S90_RS25450 (WP_255501742.1, 345 aa)
- HemF, Coproporphyrinogen III oxidase, oxygen-dependent (COG0408; EC 1.3.3.3): H8S90_RS17545 (WP_187339150.1, 301 aa)
- HemN, Coproporphyrinogen III oxidase, SAM-dependent (COG0635; EC 1.3.98.3): H8S90_RS04150 (WP_187341330.1, 376 aa), H8S90_RS18160 (WP_187339263.1, 454 aa)
- FldA, Protoporphyrinogen IX dehydrogenase (menaquionone) (COG0716; EC 1.3.5.3): H8S90_RS09810 (WP_255501889.1, 223 aa)
- HemJ, Protoporphyrinogen oxidase HemJ (COG1981; EC 1.3.99.-): H8S90_RS25445 (WP_187340543.1, 177 aa)
- HemH, Protoheme ferro-lyase (ferrochelatase) (COG0276; EC 4.99.1.1): H8S90_RS04265 (WP_187341353.1, 354 aa)
- CysG2, Siroheme synthase (precorrin-2 oxidase/ferrochelatase domain) (COG1648; EC 1.3.1.76): H8S90_RS16985 (WP_187339048.1, 512 aa)
Not found in this genome: HemY (COG1232)
